Transferases: transferring selenium-containing groups (EC 2.9) in the metabolic network bigg_iYL1228 of Klebsiella pneumoniae subsp. pneumoniae (strain ATCC 700721 / MGH 78578)

- Selenocysteine synthase (SELCYSS): selenophosphate + Ser-tRNA(Sec) polyanion => L-Selenocysteinyl-tRNA(Sec) + phosphate [cytoplasm]. Genes: KPN78578_39010. EC 2.9.1.1
